Proteasomal Pup-dependent pathway in Streptomyces chartreusis NRRL 3882

Class: Protein degradation. Proteins placed by automatic annotation (unreviewed entries).

Other members. Genes: prcA (SCNRRL3882_6446, A0A2N9BI02), pup (SCNRRL3882_6444, A0A2N9BI11), pafA (SCNRRL3882_6449, A0A2N9BI18), prcB_1 (SCNRRL3882_6445, A0A2N9BI24), prcB_2 (SCNRRL3882_7578, A0A2N9BL86)
